AMP biosynthesis via salvage pathway in Flavobacterium rhamnosiphilum

Class: Purine metabolism. Proteins placed by automatic annotation (unreviewed entries).

Sub-pathway: AMP from ADP
Step 1 of 1: adenylate kinase (EC 2.7.4.3). Genes: adk (E0I26_13475, A0A4R5F5A7)
  AMP + ATP = 2 ADP [RHEA:12973]

Sub-pathway: AMP from adenine
Step 1 of 1: adenine phosphoribosyltransferase (EC 2.4.2.7). Genes: apt (E0I26_08910, A0A4R5F882)
  AMP + diphosphate = 5-phospho-alpha-D-ribose 1-diphosphate + adenine [RHEA:16609]
